# Cobalamin transport and metabolism - Gallus gallus (chicken)
KEGG pathway gga04980
Organism: Gallus gallus (chicken) (Eukaryotes > Animals > Birds > Galliformes)
Projected from a reference pathway through KEGG orthologs, so not all of it need apply to this organism.
Class: Organismal Systems > Digestive system

Interactions and regulation (reference wiring, genes placed by orthology):
* ZNF143/ZNF76 is linked to THAP11 (relation type not given).
* MMAB activates Cob(II)alamin by binding.
* Cobamide coenzyme activates MUT.
* Cobamide coenzyme binds MMAA.
* MMAA binds MUT.
* CBLIF binds Cyanocobalamin/Methylcobalamin/Cobamide coenzyme.
* TCN2 binds Cyanocobalamin/Methylcobalamin/Cobamide coenzyme.
* TCN2 dissociates from Cyanocobalamin/Methylcobalamin/Cobamide coenzyme.
* Hydroxocobalamin/Cyanocobalamin/Methylcobalamin activates MMACHC by binding.
* Cob(II)alamin binds MMADHC.
* Cob(II)alamin activates MMADHC by binding.
* MMADHC changes state to Cob(II)alamin.
* [Methionine synthase]-cob(II)alamin activates MTRR by binding.

Genes:
* MTR (422069): methionine synthase [K00548; EC 2.1.1.13]
* MTRR (428502): methionine synthase reductase [K00597; EC 1.16.1.8]
* MMAB (100859013): cob(I)yrinic acid a,c-diamide adenosyltransferase, mitochondrial [K00798; EC 2.5.1.17]
* MUT (422049): methylmalonyl-CoA mutase, mitochondrial isoform X1 [K01847; EC 5.4.99.2]
* ABCD4 (423349): ATP-binding cassette sub-family [K05678; EC 7.6.2.8]
* MMAA (422464): GTPase [K07588; EC 3.6.5.-]
* PRDX1 (424598): peroxiredoxin-1 [K13279; EC 1.11.1.24]
* CBLIF (770547): gastric intrinsic factor [K14615]
* LMBRD1 (421874): LMBR1 domain-containing protein 1 [K14617]
* MMACHC (424597): methylmalonic aciduria and homocystinuria type C protein homolog [K14618; EC 1.16.1.6, 2.5.1.151]
* TCN2 (429737): transcobalamin-2 [K14619]
* ZNF143 (428845): zinc finger protein 143/76 [K20828]
* ZNF76 (772107): zinc finger protein 143/76 [K20828]
* THAP11 (101749358): THAP domain-containing protein 11 [K23211]
* MMADHC (424311): cobalamin trafficking protein CblD [K26006]
